Protoheme biosynthesis in Listeria cornellensis FSL F6-0969

Class: Porphyrin-containing compound metabolism. Proteins placed by automatic annotation (unreviewed entries).

Member: coproporphyrinogen III oxidase (coproporphyrin-forming) (EC 1.3.3.15). Genes: PCORN_11597 (W7BTR4), PCORN_11022 (W7C228), PCORN_11602 (W7C8Z9)
  coproporphyrinogen III + 3 O2 = coproporphyrin III + 3 H2O2 [RHEA:43436]
Member: coproporphyrin ferrochelatase (EC 4.99.1.9). Genes: cpfC (PCORN_11592, W7C0D7)
  Fe-coproporphyrin III + 2 H(+) = coproporphyrin III + Fe(2+) [RHEA:49572]
